Organism: Hordeum vulgare
Source: MapMan bin assignment (PLAZA 5.0)

Genes assigned to this bin (3):
- Horvu_MOREX_1H01G366700
- Horvu_MOREX_6H01G064300
- Horvu_MOREX_6H01G266400

MapMan bin: Multi-process regulation > Programmed Cell Death (PCD) system > PCD suppressor (BON)
Identifier: 27.2.5
Parent bin: Multi-process regulation > Programmed Cell Death (PCD) system
